Pathway: Cyanoamino acid metabolism - Uncultured Sphingopyxis sp. UC10
KEGG pathway sphu00460
Organism: Uncultured Sphingopyxis sp. UC10 (Prokaryotes > Bacteria > Alphaproteobacteria > Sphingopyxis)
Projected from a reference pathway through KEGG orthologs, so not all of it need apply to this organism.
Class: Metabolism > Metabolism of other amino acids

Reactions:
- alpha-Aminopropiononitrile => Alanine. alpha-Aminopropiononitrile + 2 H2O <=> Alanine + Ammonia (R03542, EC 3.5.5.1). Catalysed by nitrilase: nitA (SPPYR_2256).
- gamma-Amino-gamma-cyanobutanoate => Glutamate. gamma-Amino-gamma-cyanobutanoate + 2 H2O <=> Glutamate + Ammonia (R01887, EC 3.5.5.1). Catalysed by nitrilase: nitA.
- L-Asparagine => L-Aspartate. L-Asparagine + H2O <=> L-Aspartate + Ammonia (R00485, EC 3.5.1.1). Catalysed by L-asparaginase: SPPYR_2309.
- 3-Cyano-L-alanine => gamma-Glutamyl-beta-cyanoalanine. 3-Cyano-L-alanine + L-Glutamate <=> gamma-Glutamyl-beta-cyanoalanine + H2O (R03970, EC 2.3.2.2). Catalysed by gamma-glutamyltranspeptidase / glutathione hydrolase: SPPYR_2531, SPPYR_2559, SPPYR_1242.
- 3-Aminopropiononitrile => gamma-Glutamyl-beta-aminopropiononitrile. 3-Aminopropiononitrile + L-Glutamate <=> gamma-Glutamyl-beta-aminopropiononitrile + H2O (R03971, EC 2.3.2.2). Catalysed by gamma-glutamyltranspeptidase / glutathione hydrolase: SPPYR_2531, SPPYR_2559, SPPYR_1242.
- Dhurrin => (S)-4-Hydroxymandelonitrile. Dhurrin + H2O <=> (S)-4-Hydroxymandelonitrile + beta-D-Glucose (R10035, EC 3.2.1.21). Catalysed by beta-glucosidase: bglX (SPPYR_0980), SPPYR_2276, SPPYR_3386; beta-glucosidase: bglA (SPPYR_0984).
- Glycine <=> L-Serine. 5,10-Methylenetetrahydrofolate + Glycine + H2O <=> Tetrahydrofolate + L-Serine (R00945, EC 2.1.2.1). Catalysed by glycine hydroxymethyltransferase: glyA (SPPYR_2240).
- Prunasin => Mandelonitrile. Prunasin + H2O <=> Mandelonitrile + D-Glucose (R02558, EC 3.2.1.21). Catalysed by beta-glucosidase: bglX, SPPYR_2276, SPPYR_3386; beta-glucosidase: bglA.
- Amygdalin => Prunasin. Prunasin + D-Glucose <=> Amygdalin + H2O (R02985, EC 3.2.1.21). Catalysed by beta-glucosidase: bglX, SPPYR_2276, SPPYR_3386; beta-glucosidase: bglA.
- Lotaustralin => (2R)-2-Hydroxy-2-methylbutanenitrile. Lotaustralin + H2O <=> (2R)-2-Hydroxy-2-methylbutanenitrile + beta-D-Glucose (R10039, EC 3.2.1.21). Catalysed by beta-glucosidase: bglX, SPPYR_2276, SPPYR_3386; beta-glucosidase: bglA.
- Linamarin => Acetone cyanohydrin. Linamarin + H2O <=> Acetone cyanohydrin + beta-D-Glucose (R10040, EC 3.2.1.21). Catalysed by beta-glucosidase: bglX, SPPYR_2276, SPPYR_3386; beta-glucosidase: bglA.
